Pathway: Lipopolysaccharide biosynthesis - Sinimarinibacterium sp. NLF-5-8
KEGG pathway sini00540
Organism: Sinimarinibacterium sp. NLF-5-8 (Prokaryotes > Bacteria > other Gammaproteobacteria > Sinimarinibacterium)
The steps and any description are KEGG's general ones. This genome's genes are matched to them by orthology.
Class: Metabolism > Glycan biosynthesis and metabolism

Lipopolysaccharide (LPS) is the major component of the outer membrane of Gram-negative bacteria consisting of three domains: a hydrophobic anchor called lipid A, a non-repeating core oligosaccharide (OS) and a repetitive glycan polymer called O-antigen or O-polysaccharide (O-PS). The enzymes for the biosynthesis of lipid A are well conserved among Gram-negative bacterial species. The core OS connecting lipid A with O-antigen is divided into inner and outer parts. Five core types, K-12 and R1-R4, are identified in Escherichia coli, with the common inner part composed of Kdo (ketodeoxyoctulosonic acid) and Hep (heptose) residues and the outer part made of various sugar residues. O-antigen is the most variable part used for serotyping of pathogenic Escherichia coli, where about 170 types are known. All three domains are involved in toxicity, pathogenicity, antimicrobial resistance and other activities.

KDO2-lipid A biosynthesis, Raetz pathway, LpxL-LpxM type (module M00060, partly present):
1) UDP-N-acetyl-alpha-D-glucosamine => UDP-3-O-(3-hydroxytetradecanoyl)-N-acetylglucosamine. (3R)-3-Hydroxytetradecanoyl-[acyl-carrier protein] + UDP-N-acetyl-alpha-D-glucosamine <=> Acyl-carrier protein + UDP-3-O-(3-hydroxytetradecanoyl)-N-acetylglucosamine (R04567, EC 2.3.1.129). Catalysed by UDP-N-acetylglucosamine acyltransferase: lpxA (GT972_01655).
2) UDP-3-O-(3-hydroxytetradecanoyl)-N-acetylglucosamine => UDP-3-O-(3-hydroxytetradecanoyl)-D-glucosamine. UDP-3-O-(3-hydroxytetradecanoyl)-N-acetylglucosamine + H2O <=> UDP-3-O-(3-hydroxytetradecanoyl)-D-glucosamine + Acetate (R04587, EC 3.5.1.108). Catalysed by UDP-3-O-[3-hydroxymyristoyl] N-acetylglucosamine deacetylase: GT972_08950.
3) UDP-3-O-(3-hydroxytetradecanoyl)-D-glucosamine => UDP-2,3-bis(3-hydroxytetradecanoyl)glucosamine. UDP-3-O-(3-hydroxytetradecanoyl)-D-glucosamine + (3R)-3-Hydroxytetradecanoyl-[acyl-carrier protein] <=> UDP-2,3-bis(3-hydroxytetradecanoyl)glucosamine + Acyl-carrier protein (R04550, EC 2.3.1.191). Catalysed by UDP-3-O-[3-hydroxymyristoyl] glucosamine N-acyltransferase: lpxD (GT972_01645).
4) UDP-2,3-bis(3-hydroxytetradecanoyl)glucosamine => Lipid X. UDP-2,3-bis(3-hydroxytetradecanoyl)glucosamine + H2O <=> UMP + Lipid X (R04549, EC 3.6.1.54). Catalysed by UDP-2,3-diacylglucosamine hydrolase: GT972_05810.
5) UDP-2,3-bis(3-hydroxytetradecanoyl)glucosamine + Lipid X => Lipid A disaccharide. UDP-2,3-bis(3-hydroxytetradecanoyl)glucosamine + Lipid X <=> UDP + Lipid A disaccharide (R04606, EC 2.4.1.182). Catalysed by lipid-A-disaccharide synthase: lpxB (GT972_01660).
6) Lipid A disaccharide => 2,3,2'3'-Tetrakis(3-hydroxytetradecanoyl)-D-glucosaminyl-1,6-beta-D-glucosamine 1,4'-bisphosphate. ATP + Lipid A disaccharide <=> ADP + 2,3,2'3'-Tetrakis(3-hydroxytetradecanoyl)-D-glucosaminyl-1,6-beta-D-glucosamine 1,4'-bisphosphate (R04657, EC 2.7.1.130). Catalysed by tetraacyldisaccharide 4'-kinase: GT972_01535.
7) 2,3,2'3'-Tetrakis(3-hydroxytetradecanoyl)-D-glucosaminyl-1,6-beta-D-glucosamine 1,4'-bisphosphate => 3-Deoxy-D-manno-octulosonyl-lipid IV(A). 2,3,2'3'-Tetrakis(3-hydroxytetradecanoyl)-D-glucosaminyl-1,6-beta-D-glucosamine 1,4'-bisphosphate + CMP-3-deoxy-D-manno-octulosonate <=> 3-Deoxy-D-manno-octulosonyl-lipid IV(A) + CMP (R04658, EC 2.4.99.12). Catalysed by 3-deoxy-D-manno-octulosonic-acid transferase: GT972_06320.
8) 3-Deoxy-D-manno-octulosonyl-lipid IV(A) => KDO2-lipid IVA. 3-Deoxy-D-manno-octulosonyl-lipid IV(A) + CMP-3-deoxy-D-manno-octulosonate <=> KDO2-lipid IVA + CMP (R05074, EC 2.4.99.13). Catalysed by 3-deoxy-D-manno-octulosonic-acid transferase: GT972_06320.
9) KDO2-lipid IVA => Lauroyl-KDO2-lipid IV(A). Dodecanoyl-[acyl-carrier protein] + KDO2-lipid IVA <=> Lauroyl-KDO2-lipid IV(A) + Acyl-carrier protein (R05146, EC 2.3.1.241). Catalysed by Kdo2-lipid IVA lauroyltransferase/acyltransferase: lpxL (GT972_10700), GT972_14730.
10) Lauroyl-KDO2-lipid IV(A) => KDO2-lipid A. Reaction R05075. No gene is listed for this step.

Further reactions:
* 1-Dephospho-KDO2-lipid A => 1-PEtN-KDO2-lipid A. Phosphatidylethanolamine + 1-Dephospho-KDO2-lipid A <=> Diacylglycerol + 1-PEtN-KDO2-lipid A (R12202, EC 2.7.8.43). Catalysed by lipid A ethanolaminephosphotransferase: GT972_06200.
* 4'-Dephosphorylated 1-PEtN-KDO-lipid A => H. pylori KDO-lipid A. 4'-Dephosphorylated 1-PEtN-KDO-lipid A + H2O <=> H. pylori KDO-lipid A + (R)-3-(Tetradecanoyloxy)hexadecanoic acid (R12204, EC 3.1.1.-). Catalysed by lipid A 3-O-deacylase: GT972_12590.
* 3-Deoxy-D-manno-octulosonyl-lipid IV(A) => 4-O-Phospho-alpha-Kdo-(2->6)-lipid IVA. 3-Deoxy-D-manno-octulosonyl-lipid IV(A) + ATP <=> 4-O-Phospho-alpha-Kdo-(2->6)-lipid IVA + ADP (R09767, EC 2.7.1.166). Catalysed by 3-deoxy-D-manno-octulosonic acid kinase: GT972_06325.
* KDO2-lipid A => KDO2-lipid A 1-(2-aminoethyl diphosphate). Phosphatidylethanolamine + KDO2-lipid A <=> Diacylglycerol + KDO2-lipid A 1-(2-aminoethyl diphosphate) (R11555, EC 2.7.8.43). Catalysed by lipid A ethanolaminephosphotransferase: GT972_06200.
* KDO2-lipid A 1-(2-aminoethyl diphosphate) => KDO2-lipid A 1,4'-bis(2-aminoethyl diphosphate). Phosphatidylethanolamine + KDO2-lipid A 1-(2-aminoethyl diphosphate) <=> Diacylglycerol + KDO2-lipid A 1,4'-bis(2-aminoethyl diphosphate) (R11557, EC 2.7.8.43). Catalysed by lipid A ethanolaminephosphotransferase: GT972_06200.
* KDO2-lipid A => 3'-O-Deacylated KDO2-lipid A. KDO2-lipid A + H2O <=> 3'-O-Deacylated KDO2-lipid A + (R)-3-(Tetradecanoyloxy)tetradecanoic acid (R12196, EC 3.1.1.-). Catalysed by lipid A 3-O-deacylase: GT972_12590.
* KDO2-lipid A => (S)-2-Hydroxymyristate-modified lipid A. KDO2-lipid A + 2-Oxoglutarate + Oxygen <=> (S)-2-Hydroxymyristate-modified lipid A + Succinate + CO2 (R12210, EC 1.14.11.-). Catalysed by beta-hydroxylase: GT972_06005.
* Octadecanoyl-[acyl-carrier protein] + H. pylori KDO2-lipid IVA <=> Stearoyl-KDO2-lipid IVA + Acyl-carrier protein (R12193, EC 2.3.1.-). Catalysed by Kdo2-lipid IVA lauroyltransferase/acyltransferase: lpxL, GT972_14730.
* 3-Deoxy-D-manno-octulosonyl-lipid IV(A) + CMP-3-deoxy-D-manno-octulosonate <=> Di[3-deoxy-D-manno-octulosonyl]-lipid IV(A) + CMP (R06285, EC 2.4.99.13). Catalysed by 3-deoxy-D-manno-octulosonic-acid transferase: GT972_06320.
